EMBL GEMs Thermoanaerobacterium xylanolyticum LX 11: Cysteine Metabolism
Organism: Thermoanaerobacterium xylanolyticum LX 11
11 reactions and 10 genes.
The model file names no subsystems; reactions are grouped by the subsystem or pathway that their identifiers have in BiGG, VMH, KEGG or MetaCyc, so a group may be only a fragment of its pathway.

- Cys-Gly + H2O → L-Cysteine + Glycine in the cytosol. Alanyl aminopeptidase (cys-gly) (EC 3.4.13.18), encoded by WP_013788220.1.
- L-Cysteine → L-Alanine + Sulfur in the cytosol. Cysteine desulfurase, encoded by WP_013788220.1.
- ATP + GTP + H2O + Sulfate → Adenosine 5'-phosphosulfate + GDP + Phosphate + Diphosphate in the cytosol. Sulfate adenyltransferase (EC 2.7.7.4), encoded by WP_013787148.1.
- Adenosine 5'-phosphosulfate + ATP → ADP + H+ + 3'-Phosphoadenylyl sulfate in the cytosol. Adenylyl-sulfate kinase (EC 2.7.1.25), encoded by WP_013788471.1.
- 3'-Phosphoadenylyl sulfate + Reduced thioredoxin → 2 H+ + Adenosine 3',5'-bisphosphate + Sulfite + Oxidized thioredoxin in the cytosol. Phosphoadenylyl-sulfate reductase (thioredoxin) (EC 1.8.4.8), encoded by WP_013787902.1.
- H2O + Adenosine 3',5'-bisphosphate → AMP + Phosphate in the cytosol. 3',5'-bisphosphate nucleotidase (EC 3.1.3.7), encoded by WP_013788006.1.
- Glutaredoxin (reduced) + 3'-Phosphoadenylyl sulfate → Glutaredoxin (oxidized) + 2 H+ + Adenosine 3',5'-bisphosphate + Sulfite in the cytosol. Phosphoadenylyl-sulfate reductase (glutaredoxin) (EC 1.8.4.8), encoded by WP_013789038.1.
- Acetyl-CoA + L-Serine ⇌ O-Acetyl-L-serine + Coenzyme A in the cytosol. Serine O-acetyltransferase (EC 2.3.1.30), encoded by WP_013786926.1 or WP_013787128.1.
- O-Acetyl-L-serine + Hydrogen sulfide → Acetate + L-Cysteine + H+ in the cytosol. Cysteine synthase (EC 2.5.1.65), encoded by WP_013787393.1.
- O-Acetyl-L-serine + Thiosulfate → Acetate + S-Sulfo-L-cysteine in the cytosol. O-acetyl-L-serine sulfhydrylase (EC 2.5.1.47), encoded by WP_013788103.1.
- 2 Reduced glutathione + S-Sulfo-L-cysteine → L-Cysteine + Oxidized glutathione + H+ + Sulfite in the cytosol. S-sulfo-L-cysteine sulfite lyase, no gene assigned.

Genes: WP_013788471.1, WP_013788220.1, WP_013788006.1, WP_013787393.1, WP_013787902.1, WP_013789038.1, WP_013787148.1, WP_013786926.1, WP_013787128.1, WP_013788103.1